DTTP biosynthesis in Caldisphaera lagunensis DSM 15908

Class: Pyrimidine metabolism. Proteins placed by automatic annotation (unreviewed entries).

Member: thymidylate synthase (FAD) (EC 2.1.1.148). Genes: thyX (Calag_0404, L0A9T0)
  dUMP + (6R)-5,10-methylene-5,6,7,8-tetrahydrofolate + NADPH + H(+) = dTMP + (6S)-5,6,7,8-tetrahydrofolate + NADP(+) [RHEA:29043]
